One subsystem of HOMOLOGY (hanpo-GEM), a genome-scale metabolic model of Ogataea polymorpha: 504 reactions and 24 genes (part 5 of 5).

- H2O + phosphatidyl-L-serine (1-16:0, 2-16:1) -> H+ + palmitoleate + 1-acylglycerophosphoserine (16:0) in the cell envelope. PS phospholipase B (1-16:0, 2-16:1), cell envelope (EC 3.1.1.5), encoded by Hanpo2_15456 or Hanpo2_15456. Included by getModelFromHomology
- H2O + 1-acylglycerophosphoserine (16:0) -> H+ + palmitate + sn-glycero-3-phosphoserine in the cell envelope. LPS phospholipase B (16:0), cell envelope (EC 3.1.1.5), encoded by Hanpo2_15456 or Hanpo2_15456. Included by getModelFromHomology
- H2O + phosphatidyl-L-serine (1-16:1, 2-16:1) -> H+ + palmitoleate + 1-acylglycerophosphoserine (16:1) in the cell envelope. PS phospholipase B (1-16:1, 2-16:1), cell envelope (EC 3.1.1.5), encoded by Hanpo2_15456 or Hanpo2_15456. Included by getModelFromHomology
- H2O + 1-acylglycerophosphoserine (16:1) -> H+ + palmitoleate + sn-glycero-3-phosphoserine in the cell envelope. LPS phospholipase B (16:1), cell envelope (EC 3.1.1.5), encoded by Hanpo2_15456 or Hanpo2_15456. Included by getModelFromHomology
- H2O + phosphatidyl-L-serine (1-18:0, 2-16:1) -> H+ + palmitoleate + 1-acylglycerophosphoserine (18:0) in the cell envelope. PS phospholipase B (1-18:0, 2-16:1), cell envelope (EC 3.1.1.5), encoded by Hanpo2_15456 or Hanpo2_15456. Included by getModelFromHomology
- H2O + 1-acylglycerophosphoserine (18:0) -> H+ + stearate + sn-glycero-3-phosphoserine in the cell envelope. LPS phospholipase B (18:0), cell envelope (EC 3.1.1.5), encoded by Hanpo2_15456 or Hanpo2_15456. Included by getModelFromHomology
- H2O + phosphatidyl-L-serine (1-18:1, 2-16:1) -> H+ + palmitoleate + 1-acylglycerophosphoserine (18:1) in the cell envelope. PS phospholipase B (1-18:1, 2-16:1), cell envelope (EC 3.1.1.5), encoded by Hanpo2_15456 or Hanpo2_15456. Included by getModelFromHomology
- H2O + 1-acylglycerophosphoserine (18:1) -> H+ + oleate + sn-glycero-3-phosphoserine in the cell envelope. LPS phospholipase B (18:1), cell envelope (EC 3.1.1.5), encoded by Hanpo2_15456 or Hanpo2_15456. Included by getModelFromHomology
- H2O + phosphatidyl-L-serine (1-16:0, 2-18:1) -> H+ + oleate + 1-acylglycerophosphoserine (16:0) in the cell envelope. PS phospholipase B (1-16:0, 2-18:1), cell envelope (EC 3.1.1.5), encoded by Hanpo2_15456 or Hanpo2_15456. Included by getModelFromHomology
- H2O + phosphatidyl-L-serine (1-16:1, 2-18:1) -> H+ + oleate + 1-acylglycerophosphoserine (16:1) in the cell envelope. PS phospholipase B (1-16:1, 2-18:1), cell envelope (EC 3.1.1.5), encoded by Hanpo2_15456 or Hanpo2_15456. Included by getModelFromHomology
- H2O + phosphatidyl-L-serine (1-18:0, 2-18:1) -> H+ + oleate + 1-acylglycerophosphoserine (18:0) in the cell envelope. PS phospholipase B (1-18:0, 2-18:1), cell envelope (EC 3.1.1.5), encoded by Hanpo2_15456 or Hanpo2_15456. Included by getModelFromHomology
- H2O + phosphatidyl-L-serine (1-18:1, 2-18:1) -> H+ + oleate + 1-acylglycerophosphoserine (18:1) in the cell envelope. PS phospholipase B (1-18:1, 2-18:1), cell envelope (EC 3.1.1.5), encoded by Hanpo2_15456 or Hanpo2_15456. Included by getModelFromHomology
- 1-phosphatidyl-1D-myo-inositol (1-16:0, 2-16:1) + H2O -> H+ + palmitoleate + 1-acylglycerophosphoinositol (16:0) in the cell envelope. PI phospholipase B (1-16:0, 2-16:1), cell envelope (EC 3.1.1.5), encoded by Hanpo2_15456. Included by getModelFromHomology
- H2O + 1-acylglycerophosphoinositol (16:0) -> H+ + palmitate + 1-(sn-glycero-3-phospho)-1D-myo-inositol in the cell envelope. LPI phospholipase B (16:0), cell envelope (EC 3.1.1.5), encoded by Hanpo2_15456. Included by getModelFromHomology
- 1-phosphatidyl-1D-myo-inositol (1-16:1, 2-16:1) + H2O -> H+ + palmitoleate + 1-acylglycerophosphoinositol (16:1) in the cell envelope. PI phospholipase B (1-16:1, 2-16:1), cell envelope (EC 3.1.1.5), encoded by Hanpo2_15456. Included by getModelFromHomology
- H2O + 1-acylglycerophosphoinositol (16:1) -> H+ + palmitoleate + 1-(sn-glycero-3-phospho)-1D-myo-inositol in the cell envelope. LPI phospholipase B (16:1), cell envelope (EC 3.1.1.5), encoded by Hanpo2_15456. Included by getModelFromHomology
- 1-phosphatidyl-1D-myo-inositol (1-18:0, 2-16:1) + H2O -> H+ + palmitoleate + 1-acylglycerophosphoinositol (18:0) in the cell envelope. PI phospholipase B (1-18:0, 2-16:1), cell envelope (EC 3.1.1.5), encoded by Hanpo2_15456. Included by getModelFromHomology
- H2O + 1-acylglycerophosphoinositol (18:0) -> H+ + stearate + 1-(sn-glycero-3-phospho)-1D-myo-inositol in the cell envelope. LPI phospholipase B (18:0), cell envelope (EC 3.1.1.5), encoded by Hanpo2_15456. Included by getModelFromHomology
- 1-phosphatidyl-1D-myo-inositol (1-18:1, 2-16:1) + H2O -> H+ + palmitoleate + 1-acylglycerophosphoinositol (18:1) in the cell envelope. PI phospholipase B (1-18:1, 2-16:1), cell envelope (EC 3.1.1.5), encoded by Hanpo2_15456. Included by getModelFromHomology
- H2O + 1-acylglycerophosphoinositol (18:1) -> H+ + oleate + 1-(sn-glycero-3-phospho)-1D-myo-inositol in the cell envelope. LPI phospholipase B (18:1), cell envelope (EC 3.1.1.5), encoded by Hanpo2_15456. Included by getModelFromHomology
- 1-phosphatidyl-1D-myo-inositol (1-16:0, 2-18:1) + H2O -> H+ + oleate + 1-acylglycerophosphoinositol (16:0) in the cell envelope. PI phospholipase B (1-16:0, 2-18:1), cell envelope (EC 3.1.1.5), encoded by Hanpo2_15456. Included by getModelFromHomology
- 1-phosphatidyl-1D-myo-inositol (1-16:1, 2-18:1) + H2O -> H+ + oleate + 1-acylglycerophosphoinositol (16:1) in the cell envelope. PI phospholipase B (1-16:1, 2-18:1), cell envelope (EC 3.1.1.5), encoded by Hanpo2_15456. Included by getModelFromHomology
- 1-phosphatidyl-1D-myo-inositol (1-18:0, 2-18:1) + H2O -> H+ + oleate + 1-acylglycerophosphoinositol (18:0) in the cell envelope. PI phospholipase B (1-18:0, 2-18:1), cell envelope (EC 3.1.1.5), encoded by Hanpo2_15456. Included by getModelFromHomology
- 1-phosphatidyl-1D-myo-inositol (1-18:1, 2-18:1) + H2O -> H+ + oleate + 1-acylglycerophosphoinositol (18:1) in the cell envelope. PI phospholipase B (1-18:1, 2-18:1), cell envelope (EC 3.1.1.5), encoded by Hanpo2_15456. Included by getModelFromHomology
- phosphatidylcholine (1-16:0, 2-16:1) + H2O -> choline + H+ + phosphatidate (1-16:0, 2-16:1) in the cell envelope. PC phospholipase D (1-16:0, 2-16:1), cell envelope (EC 3.1.4.4), encoded by Hanpo2_97364. Included by getModelFromHomology
- H2O + phosphatidylcholine (1-16:1, 2-16:1) -> choline + H+ + phosphatidate (1-16:1, 2-16:1) in the cell envelope. PC phospholipase D (1-16:1, 2-16:1), cell envelope (EC 3.1.4.4), encoded by Hanpo2_97364. Included by getModelFromHomology
- H2O + phosphatidylcholine (1-18:0, 2-16:1) -> choline + H+ + phosphatidate (1-18:0, 2-16:1) in the cell envelope. PC phospholipase D (1-18:0, 2-16:1), cell envelope (EC 3.1.4.4), encoded by Hanpo2_97364. Included by getModelFromHomology
- H2O + phosphatidylcholine (1-18:1, 2-16:1) -> choline + H+ + phosphatidate (1-18:1, 2-16:1) in the cell envelope. PC phospholipase D (1-18:1, 2-16:1), cell envelope (EC 3.1.4.4), encoded by Hanpo2_97364. Included by getModelFromHomology
- H2O + phosphatidylcholine (1-16:0, 2-18:1) -> choline + H+ + phosphatidate (1-16:0, 2-18:1) in the cell envelope. PC phospholipase D (1-16:0, 2-18:1), cell envelope (EC 3.1.4.4), encoded by Hanpo2_97364. Included by getModelFromHomology
- H2O + phosphatidylcholine (1-16:1, 2-18:1) -> choline + H+ + phosphatidate (1-16:1, 2-18:1) in the cell envelope. PC phospholipase D (1-16:1, 2-18:1), cell envelope (EC 3.1.4.4), encoded by Hanpo2_97364. Included by getModelFromHomology
- H2O + phosphatidylcholine (1-18:0, 2-18:1) -> choline + H+ + phosphatidate (1-18:0, 2-18:1) in the cell envelope. PC phospholipase D (1-18:0, 2-18:1), cell envelope (EC 3.1.4.4), encoded by Hanpo2_97364. Included by getModelFromHomology
- H2O + phosphatidylcholine (1-18:1, 2-18:1) -> choline + H+ + phosphatidate (1-18:1, 2-18:1) in the cell envelope. PC phospholipase D (1-18:1, 2-18:1), cell envelope (EC 3.1.4.4), encoded by Hanpo2_97364. Included by getModelFromHomology
- H2O + 1,2-diacylglycerol 3-diphosphate (1-16:0, 2-16:1) -> phosphatidate (1-16:0, 2-16:1) + phosphate + H+ in the vacuolar membrane. DGPP phosphatase (1-16:0, 2-16:1), vacuolar membrane (EC 3.1.3.4, 3.1.3.81), encoded by Hanpo2_103253. Included by getModelFromHomology
- phosphatidate (1-16:0, 2-16:1) + H2O -> phosphate + diglyceride (1-16:0, 2-16:1) in the vacuolar membrane. PA phosphatase (1-16:0, 2-16:1), vacuolar membrane (EC 3.1.3.4, 3.1.3.81), encoded by Hanpo2_103253. Included by getModelFromHomology
- H2O + 1,2-diacylglycerol 3-diphosphate (1-16:1, 2-16:1) -> phosphate + phosphatidate (1-16:1, 2-16:1) + H+ in the vacuolar membrane. DGPP phosphatase (1-16:1, 2-16:1), vacuolar membrane (EC 3.1.3.4, 3.1.3.81), encoded by Hanpo2_103253. Included by getModelFromHomology
- H2O + phosphatidate (1-16:1, 2-16:1) -> phosphate + diglyceride (1-16:1, 2-16:1) in the vacuolar membrane. PA phosphatase (1-16:1, 2-16:1), vacuolar membrane (EC 3.1.3.4, 3.1.3.81), encoded by Hanpo2_103253. Included by getModelFromHomology
- H2O + 1,2-diacylglycerol 3-diphosphate (1-18:0, 2-16:1) -> phosphate + phosphatidate (1-18:0, 2-16:1) + H+ in the vacuolar membrane. DGPP phosphatase (1-18:0, 2-16:1), vacuolar membrane (EC 3.1.3.4, 3.1.3.81), encoded by Hanpo2_103253. Included by getModelFromHomology
- H2O + phosphatidate (1-18:0, 2-16:1) -> phosphate + diglyceride (1-18:0, 2-16:1) in the vacuolar membrane. PA phosphatase (1-18:0, 2-16:1), vacuolar membrane (EC 3.1.3.4, 3.1.3.81), encoded by Hanpo2_103253. Included by getModelFromHomology
- H2O + 1,2-diacylglycerol 3-diphosphate (1-18:1, 2-16:1) -> phosphate + phosphatidate (1-18:1, 2-16:1) + H+ in the vacuolar membrane. DGPP phosphatase (1-18:1, 2-16:1), vacuolar membrane (EC 3.1.3.4, 3.1.3.81), encoded by Hanpo2_103253. Included by getModelFromHomology
- H2O + phosphatidate (1-18:1, 2-16:1) -> phosphate + diglyceride (1-18:1, 2-16:1) in the vacuolar membrane. PA phosphatase (1-18:1, 2-16:1), vacuolar membrane (EC 3.1.3.4, 3.1.3.81), encoded by Hanpo2_103253. Included by getModelFromHomology
- H2O + 1,2-diacylglycerol 3-diphosphate (1-16:0, 2-18:1) -> phosphate + phosphatidate (1-16:0, 2-18:1) + H+ in the vacuolar membrane. DGPP phosphatase (1-16:0, 2-18:1), vacuolar membrane (EC 3.1.3.4, 3.1.3.81), encoded by Hanpo2_103253. Included by getModelFromHomology
- H2O + phosphatidate (1-16:0, 2-18:1) -> phosphate + diglyceride (1-16:0, 2-18:1) in the vacuolar membrane. PA phosphatase (1-16:0, 2-18:1), vacuolar membrane (EC 3.1.3.4, 3.1.3.81), encoded by Hanpo2_103253. Included by getModelFromHomology
- H2O + 1,2-diacylglycerol 3-diphosphate (1-16:1, 2-18:1) -> phosphate + phosphatidate (1-16:1, 2-18:1) + H+ in the vacuolar membrane. DGPP phosphatase (1-16:1, 2-18:1), vacuolar membrane (EC 3.1.3.4, 3.1.3.81), encoded by Hanpo2_103253. Included by getModelFromHomology
- H2O + phosphatidate (1-16:1, 2-18:1) -> phosphate + diglyceride (1-16:1, 2-18:1) in the vacuolar membrane. PA phosphatase (1-16:1, 2-18:1), vacuolar membrane (EC 3.1.3.4, 3.1.3.81), encoded by Hanpo2_103253. Included by getModelFromHomology
- H2O + 1,2-diacylglycerol 3-diphosphate (1-18:0, 2-18:1) -> phosphate + phosphatidate (1-18:0, 2-18:1) + H+ in the vacuolar membrane. DGPP phosphatase (1-18:0, 2-18:1), vacuolar membrane (EC 3.1.3.4, 3.1.3.81), encoded by Hanpo2_103253. Included by getModelFromHomology
- H2O + phosphatidate (1-18:0, 2-18:1) -> phosphate + diglyceride (1-18:0, 2-18:1) in the vacuolar membrane. PA phosphatase (1-18:0, 2-18:1), vacuolar membrane (EC 3.1.3.4, 3.1.3.81), encoded by Hanpo2_103253. Included by getModelFromHomology
- H2O + 1,2-diacylglycerol 3-diphosphate (1-18:1, 2-18:1) -> phosphate + phosphatidate (1-18:1, 2-18:1) + H+ in the vacuolar membrane. DGPP phosphatase (1-18:1, 2-18:1), vacuolar membrane (EC 3.1.3.4, 3.1.3.81), encoded by Hanpo2_103253. Included by getModelFromHomology
- H2O + phosphatidate (1-18:1, 2-18:1) -> phosphate + diglyceride (1-18:1, 2-18:1) in the vacuolar membrane. PA phosphatase (1-18:1, 2-18:1), vacuolar membrane (EC 3.1.3.4, 3.1.3.81), encoded by Hanpo2_103253. Included by getModelFromHomology
- H2O + 1-acyl-sn-glycerol 3-phosphate (16:0) -> phosphate + 1-monoglyceride (16:0) in the vacuolar membrane. lysoPA phosphatase (16:0), vacuolar membrane (EC 3.1.3.4, 3.1.3.81), encoded by Hanpo2_103253. Included by getModelFromHomology
- H2O + 1-acyl-sn-glycerol 3-phosphate (16:1) -> phosphate + 1-monoglyceride (16:1) in the vacuolar membrane. lysoPA phosphatase (16:1), vacuolar membrane (EC 3.1.3.4, 3.1.3.81), encoded by Hanpo2_103253. Included by getModelFromHomology
- H2O + 1-acyl-sn-glycerol 3-phosphate (18:0) -> phosphate + 1-monoglyceride (18:0) in the vacuolar membrane. lysoPA phosphatase (18:0), vacuolar membrane (EC 3.1.3.4, 3.1.3.81), encoded by Hanpo2_103253. Included by getModelFromHomology
- H2O + 1-acyl-sn-glycerol 3-phosphate (18:1) -> phosphate + 1-monoglyceride (18:1) in the vacuolar membrane. lysoPA phosphatase (18:1), vacuolar membrane (EC 3.1.3.4, 3.1.3.81), encoded by Hanpo2_103253. Included by getModelFromHomology
- triglyceride (1-16:0, 2-16:1, 3-16:0) + H2O -> H+ + palmitate + diglyceride (1-16:0, 2-16:1) in the lipid particle. TAG lipase (1-16:0, 2-16:1, 3-16:0), lipid particle (EC 3.1.1.-, 3.1.1.3), encoded by Hanpo2_16477 or Hanpo2_16477 or Hanpo2_16495. Included by getModelFromHomology
- triglyceride (1-16:0, 2-16:1, 3-16:1) + H2O -> H+ + palmitoleate + diglyceride (1-16:0, 2-16:1) in the lipid particle. TAG lipase (1-16:0, 2-16:1, 3-16:1), lipid particle (EC 3.1.1.-, 3.1.1.3), encoded by Hanpo2_16477 or Hanpo2_16477. Included by getModelFromHomology
- triglyceride (1-16:0, 2-16:1, 3-18:0) + H2O -> H+ + stearate + diglyceride (1-16:0, 2-16:1) in the lipid particle. TAG lipase (1-16:0, 2-16:1, 3-18:0), lipid particle (EC 3.1.1.-, 3.1.1.3), encoded by Hanpo2_16477 or Hanpo2_16477. Included by getModelFromHomology
- triglyceride (1-16:0, 2-16:1, 3-18:1) + H2O -> H+ + oleate + diglyceride (1-16:0, 2-16:1) in the lipid particle. TAG lipase (1-16:0, 2-16:1, 3-18:1), lipid particle (EC 3.1.1.-, 3.1.1.3), encoded by Hanpo2_16477 or Hanpo2_16477. Included by getModelFromHomology
- triglyceride (1-16:1, 2-16:1, 3-16:0) + H2O -> H+ + palmitate + diglyceride (1-16:1, 2-16:1) in the lipid particle. TAG lipase (1-16:1, 2-16:1, 3-16:0), lipid particle (EC 3.1.1.-, 3.1.1.3), encoded by Hanpo2_16477 or Hanpo2_16477. Included by getModelFromHomology
- triglyceride (1-16:1, 2-16:1, 3-16:1) + H2O -> H+ + palmitoleate + diglyceride (1-16:1, 2-16:1) in the lipid particle. TAG lipase (1-16:1, 2-16:1, 3-16:1), lipid particle (EC 3.1.1.-, 3.1.1.3), encoded by Hanpo2_16477 or Hanpo2_16477. Included by getModelFromHomology
- triglyceride (1-16:1, 2-16:1, 3-18:0) + H2O -> H+ + stearate + diglyceride (1-16:1, 2-16:1) in the lipid particle. TAG lipase (1-16:1, 2-16:1, 3-18:0), lipid particle (EC 3.1.1.-, 3.1.1.3), encoded by Hanpo2_16477 or Hanpo2_16477. Included by getModelFromHomology
- triglyceride (1-16:1, 2-16:1, 3-18:1) + H2O -> H+ + oleate + diglyceride (1-16:1, 2-16:1) in the lipid particle. TAG lipase (1-16:1, 2-16:1, 3-18:1), lipid particle (EC 3.1.1.-, 3.1.1.3), encoded by Hanpo2_16477 or Hanpo2_16477. Included by getModelFromHomology
- triglyceride (1-18:0, 2-16:1, 3-16:0) + H2O -> H+ + palmitate + diglyceride (1-18:0, 2-16:1) in the lipid particle. TAG lipase (1-18:0, 2-16:1, 3-16:0), lipid particle (EC 3.1.1.-, 3.1.1.3), encoded by Hanpo2_16477 or Hanpo2_16477. Included by getModelFromHomology
- triglyceride (1-18:0, 2-16:1, 3-16:1) + H2O -> H+ + palmitoleate + diglyceride (1-18:0, 2-16:1) in the lipid particle. TAG lipase (1-18:0, 2-16:1, 3-16:1), lipid particle (EC 3.1.1.-, 3.1.1.3), encoded by Hanpo2_16477 or Hanpo2_16477. Included by getModelFromHomology
- triglyceride (1-18:0, 2-16:1, 3-18:0) + H2O -> H+ + stearate + diglyceride (1-18:0, 2-16:1) in the lipid particle. TAG lipase (1-18:0, 2-16:1, 3-18:0), lipid particle (EC 3.1.1.-, 3.1.1.3), encoded by Hanpo2_16477 or Hanpo2_16477. Included by getModelFromHomology
- triglyceride (1-18:0, 2-16:1, 3-18:1) + H2O -> H+ + oleate + diglyceride (1-18:0, 2-16:1) in the lipid particle. TAG lipase (1-18:0, 2-16:1, 3-18:1), lipid particle (EC 3.1.1.-, 3.1.1.3), encoded by Hanpo2_16477 or Hanpo2_16477. Included by getModelFromHomology
- triglyceride (1-18:1, 2-16:1, 3-16:0) + H2O -> H+ + palmitate + diglyceride (1-18:1, 2-16:1) in the lipid particle. TAG lipase (1-18:1, 2-16:1, 3-16:0), lipid particle (EC 3.1.1.-, 3.1.1.3), encoded by Hanpo2_16477 or Hanpo2_16477. Included by getModelFromHomology
- triglyceride (1-18:1, 2-16:1, 3-16:1) + H2O -> H+ + palmitoleate + diglyceride (1-18:1, 2-16:1) in the lipid particle. TAG lipase (1-18:1, 2-16:1, 3-16:1), lipid particle (EC 3.1.1.-, 3.1.1.3), encoded by Hanpo2_16477 or Hanpo2_16477. Included by getModelFromHomology
- triglyceride (1-18:1, 2-16:1, 3-18:0) + H2O -> H+ + stearate + diglyceride (1-18:1, 2-16:1) in the lipid particle. TAG lipase (1-18:1, 2-16:1, 3-18:0), lipid particle (EC 3.1.1.-, 3.1.1.3), encoded by Hanpo2_16477 or Hanpo2_16477. Included by getModelFromHomology
- triglyceride (1-18:1, 2-16:1, 3-18:1) + H2O -> H+ + oleate + diglyceride (1-18:1, 2-16:1) in the lipid particle. TAG lipase (1-18:1, 2-16:1, 3-18:1), lipid particle (EC 3.1.1.-, 3.1.1.3), encoded by Hanpo2_16477 or Hanpo2_16477. Included by getModelFromHomology
- triglyceride (1-16:0, 2-18:1, 3-16:0) + H2O -> H+ + palmitate + diglyceride (1-16:0, 2-18:1) in the lipid particle. TAG lipase (1-16:0, 2-18:1, 3-16:0), lipid particle (EC 3.1.1.-, 3.1.1.3), encoded by Hanpo2_16477 or Hanpo2_16477. Included by getModelFromHomology
- triglyceride (1-16:0, 2-18:1, 3-16:1) + H2O -> H+ + palmitoleate + diglyceride (1-16:0, 2-18:1) in the lipid particle. TAG lipase (1-16:0, 2-18:1, 3-16:1), lipid particle (EC 3.1.1.-, 3.1.1.3), encoded by Hanpo2_16477 or Hanpo2_16477. Included by getModelFromHomology
- triglyceride (1-16:0, 2-18:1, 3-18:0) + H2O -> H+ + stearate + diglyceride (1-16:0, 2-18:1) in the lipid particle. TAG lipase (1-16:0, 2-18:1, 3-18:0), lipid particle (EC 3.1.1.-, 3.1.1.3), encoded by Hanpo2_16477 or Hanpo2_16477. Included by getModelFromHomology
- triglyceride (1-16:0, 2-18:1, 3-18:1) + H2O -> H+ + oleate + diglyceride (1-16:0, 2-18:1) in the lipid particle. TAG lipase (1-16:0, 2-18:1, 3-18:1), lipid particle (EC 3.1.1.-, 3.1.1.3), encoded by Hanpo2_16477 or Hanpo2_16477. Included by getModelFromHomology
- triglyceride (1-16:1, 2-18:1, 3-16:0) + H2O -> H+ + palmitate + diglyceride (1-16:1, 2-18:1) in the lipid particle. TAG lipase (1-16:1, 2-18:1, 3-16:0), lipid particle (EC 3.1.1.-, 3.1.1.3), encoded by Hanpo2_16477 or Hanpo2_16477. Included by getModelFromHomology
- triglyceride (1-16:1, 2-18:1, 3-16:1) + H2O -> H+ + palmitoleate + diglyceride (1-16:1, 2-18:1) in the lipid particle. TAG lipase (1-16:1, 2-18:1, 3-16:1), lipid particle (EC 3.1.1.-, 3.1.1.3), encoded by Hanpo2_16477 or Hanpo2_16477. Included by getModelFromHomology
- triglyceride (1-16:1, 2-18:1, 3-18:0) + H2O -> H+ + stearate + diglyceride (1-16:1, 2-18:1) in the lipid particle. TAG lipase (1-16:1, 2-18:1, 3-18:0), lipid particle (EC 3.1.1.-, 3.1.1.3), encoded by Hanpo2_16477 or Hanpo2_16477. Included by getModelFromHomology
- triglyceride (1-16:1, 2-18:1, 3-18:1) + H2O -> H+ + oleate + diglyceride (1-16:1, 2-18:1) in the lipid particle. TAG lipase (1-16:1, 2-18:1, 3-18:1), lipid particle (EC 3.1.1.-, 3.1.1.3), encoded by Hanpo2_16477 or Hanpo2_16477. Included by getModelFromHomology
- triglyceride (1-18:0, 2-18:1, 3-16:0) + H2O -> H+ + palmitate + diglyceride (1-18:0, 2-18:1) in the lipid particle. TAG lipase (1-18:0, 2-18:1, 3-16:0), lipid particle (EC 3.1.1.-, 3.1.1.3), encoded by Hanpo2_16477 or Hanpo2_16477. Included by getModelFromHomology
- triglyceride (1-18:0, 2-18:1, 3-16:1) + H2O -> H+ + palmitoleate + diglyceride (1-18:0, 2-18:1) in the lipid particle. TAG lipase (1-18:0, 2-18:1, 3-16:1), lipid particle (EC 3.1.1.-, 3.1.1.3), encoded by Hanpo2_16477 or Hanpo2_16477. Included by getModelFromHomology
- triglyceride (1-18:0, 2-18:1, 3-18:0) + H2O -> H+ + stearate + diglyceride (1-18:0, 2-18:1) in the lipid particle. TAG lipase (1-18:0, 2-18:1, 3-18:0), lipid particle (EC 3.1.1.-, 3.1.1.3), encoded by Hanpo2_16477 or Hanpo2_16477. Included by getModelFromHomology
- triglyceride (1-18:0, 2-18:1, 3-18:1) + H2O -> H+ + oleate + diglyceride (1-18:0, 2-18:1) in the lipid particle. TAG lipase (1-18:0, 2-18:1, 3-18:1), lipid particle (EC 3.1.1.-, 3.1.1.3), encoded by Hanpo2_16477 or Hanpo2_16477. Included by getModelFromHomology
- triglyceride (1-18:1, 2-18:1, 3-16:0) + H2O -> H+ + palmitate + diglyceride (1-18:1, 2-18:1) in the lipid particle. TAG lipase (1-18:1, 2-18:1, 3-16:0), lipid particle (EC 3.1.1.-, 3.1.1.3), encoded by Hanpo2_16477 or Hanpo2_16477. Included by getModelFromHomology
- triglyceride (1-18:1, 2-18:1, 3-16:1) + H2O -> H+ + palmitoleate + diglyceride (1-18:1, 2-18:1) in the lipid particle. TAG lipase (1-18:1, 2-18:1, 3-16:1), lipid particle (EC 3.1.1.-, 3.1.1.3), encoded by Hanpo2_16477 or Hanpo2_16477. Included by getModelFromHomology
- triglyceride (1-18:1, 2-18:1, 3-18:0) + H2O -> H+ + stearate + diglyceride (1-18:1, 2-18:1) in the lipid particle. TAG lipase (1-18:1, 2-18:1, 3-18:0), lipid particle (EC 3.1.1.-, 3.1.1.3), encoded by Hanpo2_16477 or Hanpo2_16477. Included by getModelFromHomology
- triglyceride (1-18:1, 2-18:1, 3-18:1) + H2O -> H+ + oleate + diglyceride (1-18:1, 2-18:1) in the lipid particle. TAG lipase (1-18:1, 2-18:1, 3-18:1), lipid particle (EC 3.1.1.-, 3.1.1.3), encoded by Hanpo2_16477 or Hanpo2_16477. Included by getModelFromHomology
- H2O + phosphatidylcholine (1-16:0, 2-16:1) -> H+ + palmitoleate + 1-acylglycerophosphocholine (16:0) in the lipid particle. PC phospholipase A2 (1-16:0, 2-16:1), lipid particle (EC 3.1.1.3), encoded by Hanpo2_16477. Included by getModelFromHomology
- H2O + phosphatidylcholine (1-16:1, 2-16:1) -> H+ + palmitoleate + 1-acylglycerophosphocholine (16:1) in the lipid particle. PC phospholipase A2 (1-16:1, 2-16:1), lipid particle (EC 3.1.1.3), encoded by Hanpo2_16477. Included by getModelFromHomology
- H2O + phosphatidylcholine (1-18:0, 2-16:1) -> H+ + palmitoleate + 1-acylglycerophosphocholine (18:0) in the lipid particle. PC phospholipase A2 (1-18:0, 2-16:1), lipid particle (EC 3.1.1.3), encoded by Hanpo2_16477. Included by getModelFromHomology
- H2O + phosphatidylcholine (1-18:1, 2-16:1) -> H+ + palmitoleate + 1-acylglycerophosphocholine (18:1) in the lipid particle. PC phospholipase A2 (1-18:1, 2-16:1), lipid particle (EC 3.1.1.3), encoded by Hanpo2_16477. Included by getModelFromHomology
- H2O + phosphatidylcholine (1-16:0, 2-18:1) -> H+ + oleate + 1-acylglycerophosphocholine (16:0) in the lipid particle. PC phospholipase A2 (1-16:0, 2-18:1), lipid particle (EC 3.1.1.3), encoded by Hanpo2_16477. Included by getModelFromHomology
- H2O + phosphatidylcholine (1-16:1, 2-18:1) -> H+ + oleate + 1-acylglycerophosphocholine (16:1) in the lipid particle. PC phospholipase A2 (1-16:1, 2-18:1), lipid particle (EC 3.1.1.3), encoded by Hanpo2_16477. Included by getModelFromHomology
- H2O + phosphatidylcholine (1-18:0, 2-18:1) -> H+ + oleate + 1-acylglycerophosphocholine (18:0) in the lipid particle. PC phospholipase A2 (1-18:0, 2-18:1), lipid particle (EC 3.1.1.3), encoded by Hanpo2_16477. Included by getModelFromHomology
- H2O + phosphatidylcholine (1-18:1, 2-18:1) -> H+ + oleate + 1-acylglycerophosphocholine (18:1) in the lipid particle. PC phospholipase A2 (1-18:1, 2-18:1), lipid particle (EC 3.1.1.3), encoded by Hanpo2_16477. Included by getModelFromHomology
- H2O + phosphatidylethanolamine (1-16:0, 2-16:1) -> H+ + palmitoleate + 1-acylglycerophosphoethanolamine (16:0) in the lipid particle. PE phospholipase A2 (1-16:0, 2-16:1), lipid particle (EC 3.1.1.3), encoded by Hanpo2_16477 or Hanpo2_16847. Included by getModelFromHomology
- H2O + phosphatidylethanolamine (1-16:1, 2-16:1) -> H+ + palmitoleate + 1-acylglycerophosphoethanolamine (16:1) in the lipid particle. PE phospholipase A2 (1-16:1, 2-16:1), lipid particle (EC 3.1.1.3), encoded by Hanpo2_16477 or Hanpo2_16847. Included by getModelFromHomology
- H2O + phosphatidylethanolamine (1-18:0, 2-16:1) -> H+ + palmitoleate + 1-acylglycerophosphoethanolamine (18:0) in the lipid particle. PE phospholipase A2 (1-18:0, 2-16:1), lipid particle (EC 3.1.1.3), encoded by Hanpo2_16477 or Hanpo2_16847. Included by getModelFromHomology
- H2O + phosphatidylethanolamine (1-18:1, 2-16:1) -> H+ + palmitoleate + 1-acylglycerophosphoethanolamine (18:1) in the lipid particle. PE phospholipase A2 (1-18:1, 2-16:1), lipid particle (EC 3.1.1.3), encoded by Hanpo2_16477 or Hanpo2_16847. Included by getModelFromHomology
- H2O + phosphatidylethanolamine (1-16:0, 2-18:1) -> H+ + oleate + 1-acylglycerophosphoethanolamine (16:0) in the lipid particle. PE phospholipase A2 (1-16:0, 2-18:1), lipid particle (EC 3.1.1.3), encoded by Hanpo2_16477. Included by getModelFromHomology
- H2O + phosphatidylethanolamine (1-16:1, 2-18:1) -> H+ + oleate + 1-acylglycerophosphoethanolamine (16:1) in the lipid particle. PE phospholipase A2 (1-16:1, 2-18:1), lipid particle (EC 3.1.1.3), encoded by Hanpo2_16477 or Hanpo2_16847. Included by getModelFromHomology
- H2O + phosphatidylethanolamine (1-18:0, 2-18:1) -> H+ + oleate + 1-acylglycerophosphoethanolamine (18:0) in the lipid particle. PE phospholipase A2 (1-18:0, 2-18:1), lipid particle (EC 3.1.1.3), encoded by Hanpo2_16477. Included by getModelFromHomology
- H2O + phosphatidylethanolamine (1-18:1, 2-18:1) -> H+ + oleate + 1-acylglycerophosphoethanolamine (18:1) in the lipid particle. PE phospholipase A2 (1-18:1, 2-18:1), lipid particle (EC 3.1.1.3), encoded by Hanpo2_16477. Included by getModelFromHomology
- phosphatidyl-L-serine (1-16:0, 2-16:1) + H+ -> CO2 + phosphatidylethanolamine (1-16:0, 2-16:1) in the Golgi membrane. PS decarboxylase (1-16:0, 2-16:1), Golgi membrane (EC 4.1.1.65), encoded by Hanpo2_80959 or Hanpo2_80959 or Hanpo2_80959. Included by getModelFromHomology
- H+ + phosphatidyl-L-serine (1-16:1, 2-16:1) -> CO2 + phosphatidylethanolamine (1-16:1, 2-16:1) in the Golgi membrane. PS decarboxylase (1-16:1, 2-16:1), Golgi membrane (EC 4.1.1.65), encoded by Hanpo2_80959 or Hanpo2_80959 or Hanpo2_80959. Included by getModelFromHomology
- H+ + phosphatidyl-L-serine (1-18:0, 2-16:1) -> CO2 + phosphatidylethanolamine (1-18:0, 2-16:1) in the Golgi membrane. PS decarboxylase (1-18:0, 2-16:1), Golgi membrane (EC 4.1.1.65), encoded by Hanpo2_80959 or Hanpo2_80959 or Hanpo2_80959. Included by getModelFromHomology
- H+ + phosphatidyl-L-serine (1-18:1, 2-16:1) -> CO2 + phosphatidylethanolamine (1-18:1, 2-16:1) in the Golgi membrane. PS decarboxylase (1-18:1, 2-16:1), Golgi membrane (EC 4.1.1.65), encoded by Hanpo2_80959 or Hanpo2_80959 or Hanpo2_80959. Included by getModelFromHomology
- H+ + phosphatidyl-L-serine (1-16:0, 2-18:1) -> CO2 + phosphatidylethanolamine (1-16:0, 2-18:1) in the Golgi membrane. PS decarboxylase (1-16:0, 2-18:1), Golgi membrane (EC 4.1.1.65), encoded by Hanpo2_80959 or Hanpo2_80959 or Hanpo2_80959. Included by getModelFromHomology
- H+ + phosphatidyl-L-serine (1-16:1, 2-18:1) -> CO2 + phosphatidylethanolamine (1-16:1, 2-18:1) in the Golgi membrane. PS decarboxylase (1-16:1, 2-18:1), Golgi membrane (EC 4.1.1.65), encoded by Hanpo2_80959 or Hanpo2_80959 or Hanpo2_80959. Included by getModelFromHomology
- H+ + phosphatidyl-L-serine (1-18:0, 2-18:1) -> CO2 + phosphatidylethanolamine (1-18:0, 2-18:1) in the Golgi membrane. PS decarboxylase (1-18:0, 2-18:1), Golgi membrane (EC 4.1.1.65), encoded by Hanpo2_80959 or Hanpo2_80959 or Hanpo2_80959. Included by getModelFromHomology
- H+ + phosphatidyl-L-serine (1-18:1, 2-18:1) -> CO2 + phosphatidylethanolamine (1-18:1, 2-18:1) in the Golgi membrane. PS decarboxylase (1-18:1, 2-18:1), Golgi membrane (EC 4.1.1.65), encoded by Hanpo2_80959 or Hanpo2_80959 or Hanpo2_80959. Included by getModelFromHomology
- H+ + phosphatidyl-L-serine (1-16:0, 2-16:1) -> CO2 + phosphatidylethanolamine (1-16:0, 2-16:1) in the vacuolar membrane. PS decarboxylase (1-16:0, 2-16:1), vacuolar membrane (EC 4.1.1.65), encoded by Hanpo2_80959 or Hanpo2_80959 or Hanpo2_80959. Included by getModelFromHomology
- H+ + phosphatidyl-L-serine (1-16:1, 2-16:1) -> CO2 + phosphatidylethanolamine (1-16:1, 2-16:1) in the vacuolar membrane. PS decarboxylase (1-16:1, 2-16:1), vacuolar membrane (EC 4.1.1.65), encoded by Hanpo2_80959 or Hanpo2_80959 or Hanpo2_80959. Included by getModelFromHomology
- H+ + phosphatidyl-L-serine (1-18:0, 2-16:1) -> CO2 + phosphatidylethanolamine (1-18:0, 2-16:1) in the vacuolar membrane. PS decarboxylase (1-18:0, 2-16:1), vacuolar membrane (EC 4.1.1.65), encoded by Hanpo2_80959 or Hanpo2_80959 or Hanpo2_80959. Included by getModelFromHomology
- H+ + phosphatidyl-L-serine (1-18:1, 2-16:1) -> CO2 + phosphatidylethanolamine (1-18:1, 2-16:1) in the vacuolar membrane. PS decarboxylase (1-18:1, 2-16:1), vacuolar membrane (EC 4.1.1.65), encoded by Hanpo2_80959 or Hanpo2_80959 or Hanpo2_80959. Included by getModelFromHomology
- H+ + phosphatidyl-L-serine (1-16:0, 2-18:1) -> CO2 + phosphatidylethanolamine (1-16:0, 2-18:1) in the vacuolar membrane. PS decarboxylase (1-16:0, 2-18:1), vacuolar membrane (EC 4.1.1.65), encoded by Hanpo2_80959 or Hanpo2_80959 or Hanpo2_80959. Included by getModelFromHomology
- H+ + phosphatidyl-L-serine (1-16:1, 2-18:1) -> CO2 + phosphatidylethanolamine (1-16:1, 2-18:1) in the vacuolar membrane. PS decarboxylase (1-16:1, 2-18:1), vacuolar membrane (EC 4.1.1.65), encoded by Hanpo2_80959 or Hanpo2_80959 or Hanpo2_80959. Included by getModelFromHomology
- H+ + phosphatidyl-L-serine (1-18:0, 2-18:1) -> CO2 + phosphatidylethanolamine (1-18:0, 2-18:1) in the vacuolar membrane. PS decarboxylase (1-18:0, 2-18:1), vacuolar membrane (EC 4.1.1.65), encoded by Hanpo2_80959 or Hanpo2_80959 or Hanpo2_80959. Included by getModelFromHomology
- H+ + phosphatidyl-L-serine (1-18:1, 2-18:1) -> CO2 + phosphatidylethanolamine (1-18:1, 2-18:1) in the vacuolar membrane. PS decarboxylase (1-18:1, 2-18:1), vacuolar membrane (EC 4.1.1.65), encoded by Hanpo2_80959 or Hanpo2_80959 or Hanpo2_80959. Included by getModelFromHomology
- FAD + glycerol 3-phosphate -> dihydroxyacetone phosphate + FADH2 in the mitochondrion. glycerol-3-phosphate dehydrogenase (fad) (EC 1.1.5.3), encoded by Hanpo2_16889. Included by getModelFromHomology
- dihydroxyacetone phosphate + H+ + NADH -> glycerol 3-phosphate + NAD in the mitochondrion. glycerol-3-phosphate dehydrogenase (NAD) (EC 1.1.1.8), encoded by Hanpo2_16566. Included by getModelFromHomology

Subsystem: Glycerophospholipid metabolism